# Map3k21
Organism: Mus musculus (translated from human by orthology)
Modification: phosphorylation
Protein name: Mitogen-activated protein kinase kinase kinase 21

Substrates and sites (the sources may list a subunit or partner of the modifying enzyme):
1. Il17rb: Tyr444 [PhosphoSite]
2. Map2k1: Ser218 [SIGNOR; PMID 23319808]; Ser222 [SIGNOR; PMID 23319808]